Organism: Chlamydomonas reinhardtii
Source: MapMan bin assignment (PLAZA 5.0)

Genes assigned to this bin (1):
- CHLRE_17g726650v5 (uncharacterized protein)

MapMan bin: Protein biosynthesis > ribosome biogenesis > large ribosomal subunit (LSU) > LSU processome > pre-60S ribosomal subunit nuclear assembly > assembly factor (NOP16)
Identifier: 17.1.2.2.1.6
Parent bin: Protein biosynthesis > ribosome biogenesis > large ribosomal subunit (LSU) > LSU processome > pre-60S ribosomal subunit nuclear assembly
